Target: Tcof1
Organism: Mus musculus (translated from human by orthology)
Identifier: H3BL37

Regulation collected from pathway and interaction resources:
Csnk2a1 (Casein kinase II subunit alpha) activates Tcof1 [HINT, PhosphoSite, SIGNOR, iPTMnet; PMID 29999490, 32707033, 25064736]
Atm (Serine-protein kinase ATM) acts on Tcof1 [SPIKE; PMID 17525332]
Cdk1 (Cyclin-dependent kinase 1) acts on Tcof1 [HPRD, NetworKIN, PhosphoSite, iPTMnet, phosphoELM; PMID 17570479]
Csnk2a2 (Casein kinase II subunit alpha') acts on Tcof1 [HPRD, PhosphoPoint; PMID 10982400]
Signalling regulators without a cited paper, each acts on Tcof1: Cdk2 [HPRD, PhosphoSite, iPTMnet, phosphoELM]
Binding partners, no direction known: Arrb1 [HINT, IntAct, SPIKE; PMID 17353931, 17620599]; Arrb2 [HINT, IntAct, SPIKE; PMID 17353931, 17620599]; Pcna [HPRD, SPIKE; PMID 12171929, 16189514]